Pyrimidine degradation in Spiroplasma chrysopicola DF-1

Genome GCF_000400935.1 (Mycoplasmota); 5 of 7 orthologous groups present.

- PncA, Ureidoacrylate amidohydrolase (COG1335; EC 3.5.1.110): SCHRY_RS00780 (WP_016338566.1, 166 aa)
  (1) (Z)-3-ureidoacrylate + H2O + H(+) = (Z)-3-aminoacrylate + NH4(+) + CO2. (2) (Z)-2-methylureidoacrylate + H2O + H(+) = (Z)-2-methylaminoacrylate + NH4(+) + CO2
- RidA, Enamine deaminase RidA (COG0251; EC 3.5.99.10): SCHRY_RS02735 (WP_016338941.1, 126 aa)
  (1) 2-iminobutanoate + H2O = 2-oxobutanoate + NH4(+). (2) 2-iminopropanoate + H2O = pyruvate + NH4(+)
- NfnB, Malonic semialdehyde reductase (COG0778; EC 1.1.1.298): SCHRY_RS00150 (WP_016338443.1, 215 aa), SCHRY_RS00335 (WP_016338481.1, 217 aa)
  3-hydroxypropanoate + NADP(+) = 3-oxopropanoate + NADPH + H(+)
- YdfG, 3-hydroxy acid dehydrogenase (COG4221; 1.1.1.298;EC 1.1.1.381): SCHRY_RS02645 (WP_016338923.1, 240 aa), SCHRY_RS03815 (WP_016339157.1, 243 aa)
  3-hydroxypropanoate + NADP(+) = 3-oxopropanoate + NADPH + H(+); L-allo-threonine + NADP(+) = aminoacetone + CO2 + NADPH
- UraA, Xanthine/uracil permease (COG2233): SCHRY_RS01330 (WP_016338673.1, 493 aa)
Not found in this genome: SsuD (COG2141), RutF (COG1853)
